Glycine biosynthesis in Planktothrix rubescens CCAP 1459/22

Class: Amino-acid biosynthesis. Proteins placed by automatic annotation (unreviewed entries).

Sub-pathway: glycine from L-serine
Step 1 of 1: glycine hydroxymethyltransferase (EC 2.1.2.1). Genes: glyA (PLAN_30173, A0A6J7ZKZ1)
  (6R)-5,10-methylene-5,6,7,8-tetrahydrofolate + glycine + H2O = (6S)-5,6,7,8-tetrahydrofolate + L-serine [RHEA:15481]
